Organism: Neopipo cinnamomea. Proteins placed by automatic annotation (unreviewed entries).

Sub-pathway: AMP from adenine
Step 1 of 1: adenine phosphoribosyltransferase (EC 2.4.2.7). Genes: Aprt (NEOCIN_R04685, A0A7K4QMX2)
  AMP + diphosphate = 5-phospho-alpha-D-ribose 1-diphosphate + adenine [RHEA:16609]

Sub-pathway: AMP from adenosine
Step 1 of 1: adenosine kinase (EC 2.7.1.20). Genes: Adk (NEOCIN_R08472, A0A7K4R6B3)
  adenosine + ATP = AMP + ADP + H(+) [RHEA:20824]

Pathway: AMP biosynthesis via salvage pathway (purine metabolism) in Neopipo cinnamomea.
